A KEGG organism pathway
Organism: Sulfurifustis variabilis (Prokaryotes > Bacteria > other Gammaproteobacteria > Sulfurifustis)
The steps and any description are KEGG's general ones. This genome's genes are matched to them by orthology.

Genes
SVA_3335: DNA-directed RNA polymerase subunit alpha [K03040; EC 2.7.7.6]
SVA_3366: DNA-directed RNA polymerase subunit beta [K03043; EC 2.7.7.6]
SVA_3365: DNA-directed RNA polymerase subunit beta' [K03046; EC 2.7.7.6]
SVA_0094: DNA-directed RNA polymerase subunit omega [K03060; EC 2.7.7.6]

This pathway is RNA polymerase - Sulfurifustis variabilis.
KEGG pathway sva03020
Class: Genetic Information Processing > Transcription
